A KEGG organism pathway
Organism: Petroclostridium sp. X23 (Prokaryotes > Bacteria > Clostridia > Petroclostridium)
Projected from a reference pathway through KEGG orthologs, so not all of it need apply to this organism.

## Reactions
* UDP-N-acetyl-alpha-D-glucosamine => UDP-N-acetyl-3-(1-carboxyvinyl)-D-glucosamine. Phosphoenolpyruvate + UDP-N-acetyl-alpha-D-glucosamine <=> UDP-N-acetyl-3-(1-carboxyvinyl)-D-glucosamine + Orthophosphate (R00660, EC 2.5.1.7). Catalysed by UDP-N-acetylglucosamine 1-carboxyvinyltransferase: QKW49_16400, murA (QKW49_17360), murA (QKW49_24385).
* UDP-N-acetyl-3-(1-carboxyvinyl)-D-glucosamine => UDP-N-acetylmuramate. UDP-N-acetylmuramate + NAD+ <=> UDP-N-acetyl-3-(1-carboxyvinyl)-D-glucosamine + NADH + H+ (R03191, EC 1.3.1.98). Catalysed by UDP-N-acetylmuramate dehydrogenase: murB (QKW49_07085).
* UDP-N-acetylmuramate => UDP-N-acetylmuramoyl-L-alanine. ATP + UDP-N-acetylmuramate + L-Alanine <=> ADP + Orthophosphate + UDP-N-acetylmuramoyl-L-alanine (R03193, EC 6.3.2.8). Catalysed by UDP-N-acetylmuramate--alanine ligase: murC (QKW49_17420).
* UDP-N-acetylmuramoyl-L-alanine => UDP-N-acetylmuramoyl-L-alanyl-D-glutamate. ATP + UDP-N-acetylmuramoyl-L-alanine + D-Glutamate <=> ADP + Orthophosphate + UDP-N-acetylmuramoyl-L-alanyl-D-glutamate (R02783, EC 6.3.2.9). Catalysed by UDP-N-acetylmuramoylalanine--D-glutamate ligase: murD (QKW49_01610).
* UDP-N-acetylmuramoyl-L-alanyl-gamma-D-glutamyl-L-lysine + D-Alanyl-D-alanine => UDPMurNAc(oyl-L-Ala-D-gamma-Glu-L-Lys-D-Ala-D-Ala). ATP + UDP-N-acetylmuramoyl-L-alanyl-gamma-D-glutamyl-L-lysine + D-Alanyl-D-alanine <=> ADP + Orthophosphate + UDPMurNAc(oyl-L-Ala-D-gamma-Glu-L-Lys-D-Ala-D-Ala) (R04573, EC 6.3.2.10). Catalysed by UDP-N-acetylmuramoyl-tripeptide--D-alanyl-D-alanine ligase: murF (QKW49_24365).
* UDPMurNAc(oyl-L-Ala-D-gamma-Glu-L-Lys-D-Ala-D-Ala) + di-trans,poly-cis-Undecaprenyl phosphate => MurAc(oyl-L-Ala-D-gamma-Glu-L-Lys-D-Ala-D-Ala)-diphospho-undecaprenol. UDPMurNAc(oyl-L-Ala-D-gamma-Glu-L-Lys-D-Ala-D-Ala) + di-trans,poly-cis-Undecaprenyl phosphate <=> UMP + MurAc(oyl-L-Ala-D-gamma-Glu-L-Lys-D-Ala-D-Ala)-diphospho-undecaprenol (R05629, EC 2.7.8.13). Catalysed by phospho-N-acetylmuramoyl-pentapeptide-transferase: mraY (QKW49_24370).
* MurAc(oyl-L-Ala-D-gamma-Glu-L-Lys-D-Ala-D-Ala)-diphospho-undecaprenol => Undecaprenyl-diphospho-N-acetylmuramoyl-(N-acetylglucosamine)-L-alanyl-gamma-D-glutamyl-L-lysyl-D-alanyl-D-alanine. MurAc(oyl-L-Ala-D-gamma-Glu-L-Lys-D-Ala-D-Ala)-diphospho-undecaprenol + UDP-N-acetyl-alpha-D-glucosamine <=> Undecaprenyl-diphospho-N-acetylmuramoyl-(N-acetylglucosamine)-L-alanyl-gamma-D-glutamyl-L-lysyl-D-alanyl-D-alanine + UDP (R05662, EC 2.4.1.227). Catalysed by UDP-N-acetylglucosamine--N-acetylmuramyl-(pentapeptide) pyrophosphoryl-undecaprenol N-acetylglucosamine transferase: murG (QKW49_24380).
* Undecaprenyl-diphospho-N-acetylmuramoyl-(N-acetylglucosamine)-L-alanyl-gamma-D-glutamyl-L-lysyl-D-alanyl-D-alanine => Undecaprenyl-diphospho-N-acetylmuramoyl-(N-acetylglucosamine)-L-alanyl-D-isoglutaminyl-L-lysyl-D-alanyl-D-alanine. ATP + Undecaprenyl-diphospho-N-acetylmuramoyl-(N-acetylglucosamine)-L-alanyl-gamma-D-glutamyl-L-lysyl-D-alanyl-D-alanine + Ammonia <=> ADP + Orthophosphate + Undecaprenyl-diphospho-N-acetylmuramoyl-(N-acetylglucosamine)-L-alanyl-D-isoglutaminyl-L-lysyl-D-alanyl-D-alanine (R05030, EC 6.3.5.13). Catalysed by lipid II isoglutaminyl synthase (glutamine-hydrolysing): QKW49_14515; lipid II isoglutaminyl synthase (glutamine-hydrolysing): QKW49_14510.
* UDP-N-acetylmuramoyl-L-alanyl-D-glutamate => UDP-N-acetylmuramoyl-L-alanyl-gamma-D-glutamyl-meso-2,6-diaminopimelate. ATP + UDP-N-acetylmuramoyl-L-alanyl-D-glutamate + meso-2,6-Diaminoheptanedioate <=> ADP + Orthophosphate + UDP-N-acetylmuramoyl-L-alanyl-gamma-D-glutamyl-meso-2,6-diaminopimelate (R02788, EC 6.3.2.13). Catalysed by UDP-N-acetylmuramoyl-L-alanyl-D-glutamate--2,6-diaminopimelate ligase: QKW49_24360.
* UDP-N-acetylmuramoyl-L-alanyl-gamma-D-glutamyl-meso-2,6-diaminopimelate + D-Alanyl-D-alanine => UDP-N-acetylmuramoyl-L-alanyl-D-glutamyl-6-carboxy-L-lysyl-D-alanyl-D-alanine. ATP + UDP-N-acetylmuramoyl-L-alanyl-gamma-D-glutamyl-meso-2,6-diaminopimelate + D-Alanyl-D-alanine <=> ADP + Orthophosphate + UDP-N-acetylmuramoyl-L-alanyl-D-glutamyl-6-carboxy-L-lysyl-D-alanyl-D-alanine (R04617, EC 6.3.2.10). Catalysed by UDP-N-acetylmuramoyl-tripeptide--D-alanyl-D-alanine ligase: murF.
* UDP-N-acetylmuramoyl-L-alanyl-D-glutamyl-6-carboxy-L-lysyl-D-alanyl-D-alanine + di-trans,poly-cis-Undecaprenyl phosphate => Undecaprenyl-diphospho-N-acetylmuramoyl-L-alanyl-D-glutamyl-meso-2,6-diaminopimeloyl-D-alanyl-D-alanine. UDP-N-acetylmuramoyl-L-alanyl-D-glutamyl-6-carboxy-L-lysyl-D-alanyl-D-alanine + di-trans,poly-cis-Undecaprenyl phosphate <=> UMP + Undecaprenyl-diphospho-N-acetylmuramoyl-L-alanyl-D-glutamyl-meso-2,6-diaminopimeloyl-D-alanyl-D-alanine (R05630, EC 2.7.8.13). Catalysed by phospho-N-acetylmuramoyl-pentapeptide-transferase: mraY.
* Undecaprenyl-diphospho-N-acetylmuramoyl-L-alanyl-D-glutamyl-meso-2,6-diaminopimeloyl-D-alanyl-D-alanine => Undecaprenyl-diphospho-N-acetylmuramoyl-(N-acetylglucosamine)-L-alanyl-D-glutamyl-meso-2,6-diaminopimeloyl-D-alanyl-D-alanine. Undecaprenyl-diphospho-N-acetylmuramoyl-L-alanyl-D-glutamyl-meso-2,6-diaminopimeloyl-D-alanyl-D-alanine + UDP-N-acetyl-alpha-D-glucosamine <=> Undecaprenyl-diphospho-N-acetylmuramoyl-(N-acetylglucosamine)-L-alanyl-D-glutamyl-meso-2,6-diaminopimeloyl-D-alanyl-D-alanine + UDP (R05032, EC 2.4.1.227). Catalysed by UDP-N-acetylglucosamine--N-acetylmuramyl-(pentapeptide) pyrophosphoryl-undecaprenol N-acetylglucosamine transferase: murG.
* UDP-N-acetyl-3-(1-carboxyvinyl)-D-glucosamine => UDP-N-acetylmuramate. UDP-N-acetylmuramate + NADP+ <=> UDP-N-acetyl-3-(1-carboxyvinyl)-D-glucosamine + NADPH + H+ (R03192, EC 1.3.1.98). Catalysed by UDP-N-acetylmuramate dehydrogenase: murB.
* D-Alanine <=> D-Alanyl-D-alanine. ATP + 2 D-Alanine <=> ADP + Orthophosphate + D-Alanyl-D-alanine (R01150, EC 6.3.2.4). Catalysed by D-alanine-D-alanine ligase: QKW49_16210.
* trans,trans-Farnesyl diphosphate => di-trans,poly-cis-Undecaprenyl diphosphate. trans,trans-Farnesyl diphosphate + 8 Isopentenyl diphosphate <=> di-trans,poly-cis-Undecaprenyl diphosphate + 8 Diphosphate (R06447, EC 2.5.1.31). Catalysed by undecaprenyl diphosphate synthase: uppS (QKW49_05910), QKW49_24790.
* di-trans,poly-cis-Undecaprenyl diphosphate => di-trans,poly-cis-Undecaprenyl phosphate. di-trans,poly-cis-Undecaprenyl diphosphate + H2O <=> di-trans,poly-cis-Undecaprenyl phosphate + Orthophosphate (R05627, EC 3.6.1.27). Catalysed by undecaprenyl-diphosphatase: uppP (QKW49_24915).

## Other genes on the map
* QKW49_00585: PBP1A family penicillin-binding protein [K05366; EC 2.4.99.28, 3.4.16.4]
* QKW49_00870: FtsW/RodA/SpoVE family cell cycle protein [K03588; EC 2.4.99.28]
* ftsW (QKW49_24375): putative lipid II flippase FtsW [K03588; EC 2.4.99.28]
* rodA (QKW49_10220): rod shape-determining protein RodA [K05837; EC 2.4.99.28]
* mrdA (QKW49_04155): penicillin-binding protein 2 [K05515; EC 3.4.16.4]
* QKW49_05615: penicillin-binding protein 2 [K05515; EC 3.4.16.4]
* mrdA (QKW49_10240): penicillin-binding protein 2 [K05515; EC 3.4.16.4]
* QKW49_04180: penicillin-binding transpeptidase domain-containing protein [K08384]
* (sporulation-specific: penicillin-binding protein)
* QKW49_24355: stage V sporulation protein
* QKW49_00875: penicillin-binding transpeptidase domain-containing protein [K05364]
* QKW49_01325: D-alanyl-D-alanine carboxypeptidase family protein [K07258; EC 3.4.16.4]
* QKW49_01360: D-alanyl-D-alanine carboxypeptidase family protein [K07258; EC 3.4.16.4]
* QKW49_08565: D-alanyl-D-alanine carboxypeptidase family protein [K07258; EC 3.4.16.4]
* QKW49_21925: D-alanyl-D-alanine carboxypeptidase family protein [K07258; EC 3.4.16.4]
* QKW49_15295: M15 family metallopeptidase [K07260; EC 3.4.17.14]

Name of this pathway: Peptidoglycan biosynthesis - Petroclostridium sp. X23
KEGG pathway petr00550
Class: Metabolism > Glycan biosynthesis and metabolism
